Pathway: Cationic antimicrobial peptide (CAMP) resistance - Chondromyces crocatus
KEGG pathway ccro01503
Organism: Chondromyces crocatus (Prokaryotes > Bacteria > Myxococcota > Chondromyces)
Derived from the reference map by orthology, which does not show that the pathway is active here.
Class: Human Diseases > Drug resistance: antimicrobial

Cationic antimicrobial peptides (CAMPs) play an important role in host defense against microbial infection and are key components of the innate immune response. These are found among all classes of life ranging from prokaryotes to humans. In addition to the natural peptides, thousands of synthetic variants have been produced. CAMPs weaken the integrity of the bacterial inner and outer membranes and subsequently kill bacterial cells. On the other hand, bacteria have developed a number of mechanisms against CAMPs. These resistance mechanisms include decreased affinity to CAMPs by substitution of anionic cell surface constituents with cationic molecules; biosynthesis and crosslinking of cell envelope components; external trapping mechanisms that bind or neutralize the CAMPs by direct secretion of proteins, or the release of CAMPs binding molecules from the host cell surface; membrane efflux pumps; and production of peptidases.

Interactions and regulation (reference wiring, genes placed by orthology)
- Key: -> activation, -| inhibition, => induced expression, =| repressed expression, --- binding, -+- dissociation, ..> indirect effect, -/- lost interaction, ... state change.
- cheY => CMC5_057910 [amiABC] group (CMC5_057910 [amiABC], CMC5_068340 [amiABC], CMC5_050320 [amiABC], CMC5_004630 [amiABC]); degS group (degS, CMC5_008910 [degP], CMC5_073730 [degP], CMC5_002510 [degP], CMC5_010580 [degP]); CMC5_014910 [PPIA]/CMC5_081570 [PPIA]
- mexE/mexH/CMC5_082390 [acrA] --- acrB/CMC5_084340 [acrB]
- the complex of mexE/mexH/CMC5_082390 [acrA] + acrB/CMC5_084340 [acrB] --- CMC5_038060 [tolC]/CMC5_014610 [tolC]

Genes
- cheY (CMC5_010010): chemotaxis protein CheY [K07662]
- CMC5_057910: uncharacterized protein [K01448; EC 3.5.1.28]
- CMC5_068340: uncharacterized protein [K01448; EC 3.5.1.28]
- CMC5_050320: uncharacterized protein [K01448; EC 3.5.1.28]
- CMC5_004630: uncharacterized protein [K01448; EC 3.5.1.28]
- CMC5_008910: protease do [K04771; EC 3.4.21.107]
- CMC5_073730: peptidase S1 [K04771; EC 3.4.21.107]
- CMC5_002510: uncharacterized protein [K04771; EC 3.4.21.107]
- CMC5_010580: uncharacterized protein [K04771; EC 3.4.21.107]
- degS (CMC5_075970): serine endoprotease [K04771; EC 3.4.21.107]
- CMC5_014910: peptidyl-prolyl cis-trans isomerase [K03767; EC 5.2.1.8]
- CMC5_081570: uncharacterized protein [K03767; EC 5.2.1.8]
- mexE (CMC5_084330): MexE family multidrug efflux RND transporter periplasmic adaptor subunit [K03585]
- mexH (CMC5_010710): MexH family multidrug efflux RND transporter periplasmic adaptor subunit [K03585]
- CMC5_082390: uncharacterized protein [K03585]
- CMC5_084340: multidrug efflux RND transporter permease subunit [K18138]
- acrB (CMC5_010720): multidrug transporter AcrB [K18138]
- CMC5_038060: uncharacterized protein [K12340]
- CMC5_014610: uncharacterized protein [K12340]
- CMC5_083160: uncharacterized protein [K14205; EC 2.3.2.3]
